A KEGG organism pathway
Organism: Nostocoides sp. HKS02 (Prokaryotes > Bacteria > Actinomycetota > Nostocoides)
The steps and any description are KEGG's general ones. This genome's genes are matched to them by orthology.

## Reactions
- Daidzin => Daidzein. Daidzin + H2O <=> Daidzein + beta-D-Glucose (R13051, EC 3.2.1.21). Catalysed by beta-glucosidase: GKE56_13210, GKE56_13410; beta-glucosidase: GKE56_05765.
- Genistin => Genistein. Genistin + H2O <=> Genistein + beta-D-Glucose (R13052, EC 3.2.1.21). Catalysed by beta-glucosidase: GKE56_13210, GKE56_13410; beta-glucosidase: GKE56_05765.
- Rutin => Isoquercitrin. Rutin + H2O <=> Isoquercitrin + beta-L-Rhamnose (R13063, EC 3.2.1.40). Catalysed by alpha-L-rhamnosidase: GKE56_05560, GKE56_05725.
- Isoquercitrin => Quercetin. Isoquercitrin + H2O <=> Quercetin + beta-D-Glucose (R13065, EC 3.2.1.21). Catalysed by beta-glucosidase: GKE56_13210, GKE56_13410; beta-glucosidase: GKE56_05765.
- Naringin => Naringenin 7-O-beta-D-glucoside. Naringin + H2O <=> Naringenin 7-O-beta-D-glucoside + beta-L-Rhamnose (R13064, EC 3.2.1.40). Catalysed by alpha-L-rhamnosidase: GKE56_05560, GKE56_05725.
- Naringenin 7-O-beta-D-glucoside => Naringenin. Naringenin 7-O-beta-D-glucoside + H2O <=> Naringenin + beta-D-Glucose (R13081, EC 3.2.1.21). Catalysed by beta-glucosidase: GKE56_13210, GKE56_13410; beta-glucosidase: GKE56_05765.

The pathway described above: Degradation of flavonoids - Nostocoides sp. HKS02
KEGG pathway teh00946
Class: Metabolism > Biosynthesis of other secondary metabolites

Flavonoids are polyphenolic compounds with the C6-C3-C6 skeleton structure. Natural flavonoids, including their O-glycoside and C-glycoside forms, are synthesized as plant secondary metabolites and thus ubiquitously found in foods of plant origin. Because of the potential health benefits of dietary flavonoids, there has been much interest in characterizing the involvement of gut microbiome and identifying key metabolites and their interactions. For example, equol metabolized from soy products is known to have estrogenic activity.
